One subsystem of Hypericibacter-adhaerens (paromita98/RECONSTRUCTION-OF-GENOME-SCALE-METABOLIC-MODEL), a genome-scale metabolic model of Hypericibacter adhaerens: 19 reactions and 3 genes.

1. diphosphate:D-fructose-6-phosphate 1-phosphotransferase, EC 2.7.1.90
   PPi + D-fructose-6-phosphate => Phosphate + H+ + D-fructose-1,6-bisphosphate  (cytosol)
   Genes: NZ_CP042582_1_4424311_4423241

2. D-fructose-1,6-bisphosphate D-glyceraldehyde-3-phosphate-lyase (glycerone-phosphate-forming), EC 4.1.2.13, 4.1.2.7
   D-fructose-1,6-bisphosphate <=> Glycerone-phosphate + Glyceraldehyde3-phosphate  (cytosol)

3. Sedoheptulose 1,7-bisphosphate D-glyceraldehyde-3-phosphate-lyase, EC 4.1.2.13, 4.1.2.7
   Sedoheptulose 1,7-bisphosphate <=> Glycerone-phosphate + D-Erythrose4-phosphate  (cytosol)

4. D-Fructose 1-phosphate D-glyceraldehyde-3-phosphate-lyase, EC 4.1.2.13, 4.1.2.7
   D-fructose-1-phosphate <=> Glycerone-phosphate + D-Glyceraldehyde  (cytosol)

5. beta-D-fructose-1,6-bisphosphate D-glyceraldehyde-3-phosphate-lyase (glycerone-phosphate-forming), EC 4.1.2.13, 4.1.2.7
   1,6-di-O-phosphonato-beta-D-fructofuranose <=> Glycerone-phosphate + Glyceraldehyde3-phosphate  (cytosol)

6. D-Fructose 6-phosphate:D-glyceraldehyde-3-phosphate glycolaldehyde transferase, EC 2.2.1.1
   D-fructose-6-phosphate + Glyceraldehyde3-phosphate <=> D-Xylulose5-phosphate + D-Erythrose4-phosphate  (cytosol)
   Genes: NZ_CP042582_1_4390908_4392818

7. D-Ribulose-5-phosphate 3-epimerase, EC 5.1.3.1
   D-Ribulose5-phosphate <=> D-Xylulose5-phosphate  (cytosol)
   Genes: NZ_CP042582_1_5723529_5722855

8. Sedoheptulose-7-phosphate:D-glyceraldehyde-3-phosphate glycolaldehyde transferase, EC 2.2.1.1
   Glyceraldehyde3-phosphate + Sedoheptulose7-phosphate <=> ribose-5-phosphate + D-Xylulose5-phosphate  (cytosol)
   Genes: NZ_CP042582_1_4390908_4392818

9. D-ribose-5-phosphate aldose-ketose-isomerase, EC 5.3.1.6
   ribose-5-phosphate <=> D-Ribulose5-phosphate  (cytosol)

10. D-ribose-5-phosphate aldose-ketose-isomerase, EC 5.3.1.6
   alpha-D-Ribose 5-phosphate <=> D-Ribulose5-phosphate  (cytosol)

11. sedoheptulose-7-phosphate:D-glyceraldehyde-3-phosphate glycolaldehydetransferase, EC 2.2.1.1
   ribose-5-phosphate + Aminofructose 6-phosphate <=> Sedoheptulose7-phosphate + Iminoerythrose 4-phosphate  (cytosol)
   Genes: NZ_CP042582_1_4390908_4392818

12. D-Sedoheptulose-7-phosphate:thiamin diphosphate glycolaldehydetransferase, EC 2.2.1.1
   TPP + Sedoheptulose7-phosphate <=> ribose-5-phosphate + 2-(1,2-Dihydroxyethyl)-TPP  (cytosol)
   Genes: NZ_CP042582_1_4390908_4392818

13. D-xylulose-5-phosphate:thiamin diphosphate glycolaldehydetransferase, EC 2.2.1.1
   TPP + D-Xylulose5-phosphate <=> Glyceraldehyde3-phosphate + 2-(1,2-Dihydroxyethyl)-TPP  (cytosol)
   Genes: NZ_CP042582_1_4390908_4392818

14. Sedoheptulose-7-phosphate:D-glyceraldehyde-3-phosphate glycolaldehyde transferase, EC 2.2.1.1
   Glyceraldehyde3-phosphate + Sedoheptulose7-phosphate <=> D-Xylulose5-phosphate + alpha-D-Ribose 5-phosphate  (cytosol)
   Genes: NZ_CP042582_1_4390908_4392818

15. beta-D-Fructose 6-phosphate:D-glyceraldehyde-3-phosphate glycolaldehyde transferase, EC 2.2.1.1
   Glyceraldehyde3-phosphate + 6-O-phosphonato-beta-D-fructofuranose <=> D-Xylulose5-phosphate + D-Erythrose4-phosphate  (cytosol)
   Genes: NZ_CP042582_1_4390908_4392818

16. sedoheptulose-7-phosphate:D-glyceraldehyde-3-phosphate glycolaldehydetransferase, EC 2.2.1.1
   Aminofructose 6-phosphate + alpha-D-Ribose 5-phosphate <=> Sedoheptulose7-phosphate + Iminoerythrose 4-phosphate  (cytosol)
   Genes: NZ_CP042582_1_4390908_4392818

17. D-Sedoheptulose-7-phosphate:thiamin diphosphate glycolaldehydetransferase, EC 2.2.1.1
   TPP + Sedoheptulose7-phosphate <=> 2-(1,2-Dihydroxyethyl)-TPP + alpha-D-Ribose 5-phosphate  (cytosol)
   Genes: NZ_CP042582_1_4390908_4392818

18. diphosphate:beta-D-fructose-6-phosphate 1-phosphotransferase, EC 2.7.1.90
   PPi + 6-O-phosphonato-beta-D-fructofuranose => Phosphate + H+ + 1,6-di-O-phosphonato-beta-D-fructofuranose  (cytosol)
   Genes: NZ_CP042582_1_4424311_4423241

19. Ribulose Phosphate 3 Epimerase, EC 5.1.3.1
   L-ribulose-5-phosphate <=> L-Xylulose 5-phosphate  (cytosol)
   Genes: NZ_CP042582_1_5723529_5722855

Genes: NZ_CP042582_1_4424311_4423241, NZ_CP042582_1_4390908_4392818, NZ_CP042582_1_5723529_5722855

Subsystem: pentose phosphate pathway (non-oxidative branch) II